Pathway: Cyanoamino acid metabolism - Wallemia ichthyophaga
KEGG pathway wic00460
Organism: Wallemia ichthyophaga (Eukaryotes > Fungi > Basidiomycetes > Wallemiomycetes)
The steps and any description are KEGG's general ones. This genome's genes are matched to them by orthology.
Class: Metabolism > Metabolism of other amino acids

Reactions:
* L-Asparagine => L-Aspartate. L-Asparagine + H2O <=> L-Aspartate + Ammonia (R00485, EC 3.5.1.1). Catalysed by L-asparaginase: J056_002670.
* 3-Cyano-L-alanine => gamma-Glutamyl-beta-cyanoalanine. 3-Cyano-L-alanine + L-Glutamate <=> gamma-Glutamyl-beta-cyanoalanine + H2O (R03970, EC 2.3.2.2). Catalysed by gamma-glutamyltranspeptidase / glutathione hydrolase: J056_002598; gamma-glutamyltranspeptidase / glutathione hydrolase / leukotriene-C4 hydrolase: J056_001089.
* 3-Aminopropiononitrile => gamma-Glutamyl-beta-aminopropiononitrile. 3-Aminopropiononitrile + L-Glutamate <=> gamma-Glutamyl-beta-aminopropiononitrile + H2O (R03971, EC 2.3.2.2). Catalysed by gamma-glutamyltranspeptidase / glutathione hydrolase: J056_002598; gamma-glutamyltranspeptidase / glutathione hydrolase / leukotriene-C4 hydrolase: J056_001089.
* Dhurrin => (S)-4-Hydroxymandelonitrile. Dhurrin + H2O <=> (S)-4-Hydroxymandelonitrile + beta-D-Glucose (R10035, EC 3.2.1.21). Catalysed by beta-glucosidase: J056_001414, J056_004676, J056_003502, J056_002682.
* Glycine <=> L-Serine. 5,10-Methylenetetrahydrofolate + Glycine + H2O <=> Tetrahydrofolate + L-Serine (R00945, EC 2.1.2.1). Catalysed by glycine hydroxymethyltransferase: J056_001099.
* Prunasin => Mandelonitrile. Prunasin + H2O <=> Mandelonitrile + D-Glucose (R02558, EC 3.2.1.21). Catalysed by beta-glucosidase: J056_001414, J056_004676, J056_003502, J056_002682.
* Amygdalin => Prunasin. Prunasin + D-Glucose <=> Amygdalin + H2O (R02985, EC 3.2.1.21). Catalysed by beta-glucosidase: J056_001414, J056_004676, J056_003502, J056_002682.
* Lotaustralin => (2R)-2-Hydroxy-2-methylbutanenitrile. Lotaustralin + H2O <=> (2R)-2-Hydroxy-2-methylbutanenitrile + beta-D-Glucose (R10039, EC 3.2.1.21). Catalysed by beta-glucosidase: J056_001414, J056_004676, J056_003502, J056_002682.
* Linamarin => Acetone cyanohydrin. Linamarin + H2O <=> Acetone cyanohydrin + beta-D-Glucose (R10040, EC 3.2.1.21). Catalysed by beta-glucosidase: J056_001414, J056_004676, J056_003502, J056_002682.
